L-ornithine biosynthesis I

Organism: Zea mays CML277
Source: MaizeGDB_E2P2_CML277 E2P2 pathway table (computationally predicted pathway/genome database)

Identifier: GLUTORN-PWY
Pathway class: L-Ornithine Biosynthesis
Part of: L-arginine biosynthesis I (via L-ornithine)
Evidence in the reference record: experimental

Summary (from the reference record of this pathway):
The non-protein amino acid ornithine is an important precursor involved in the biosynthesis of several compounds including arginine and proline, and polyamines. In plants ornithine is believed to be synthesized from glutamate via acetylated intermediates [PMID 16122935]. Two alternative routes have been proposed, the liner pathway (depicted here), and the cyclic pathway (arginine biosynthesis II (acetyl cycle)). In the linear pathway, acetylornithine deacetylase (NAOD) is required for releasing ornithine from acetylornithine in the last step. NAOD activity has not been reported in plants however putative acetylornithine deacetlyase coding genes exist in plants [PMID 16122935].

Reaction steps:
1. acetyl-CoA + L-glutamate => N-acetyl-L-glutamate + coenzyme A + H+ (EC 2.3.1.1; N-ACETYLTRANSFER-RXN)
   enzyme: amino-acid N-acetyltransferase, encoded by Zm00024ab013160, Zm00024ab092110, Zm00024ab163920, Zm00024ab332620, Zm00024ab413610
2. N-acetyl-L-glutamate + ATP => N-acetylglutamyl-phosphate + ADP (EC 2.7.2.8; ACETYLGLUTKIN-RXN)
   enzyme: acetylglutamate kinase, encoded by Zm00024ab075560, Zm00024ab189820
3. H+ + N-acetylglutamyl-phosphate + NADPH => N-acetyl-L-glutamate 5-semialdehyde + NADP+ + phosphate (EC 1.2.1.38; N-ACETYLGLUTPREDUCT-RXN)
   enzyme: N-acetyl-gamma-glutamyl-phosphate reductase, encoded by Zm00024ab052290
4. L-glutamate + N-acetyl-L-glutamate 5-semialdehyde <=> N-acetyl-L-ornithine + 2-oxoglutarate (EC 2.6.1.11; ACETYLORNTRANSAM-RXN)
   enzyme: acetylornithine transaminase, encoded by Zm00024ab269890
5. N-acetyl-L-ornithine + H2O => L-ornithine + acetate (EC 3.5.1.16; ACETYLORNDEACET-RXN)
   enzyme: acetylornithine deacetylase, encoded by Zm00024ab255180

Genes (10): Zm00024ab013160, Zm00024ab092110, Zm00024ab163920, Zm00024ab332620, Zm00024ab413610, Zm00024ab075560, Zm00024ab189820, Zm00024ab052290, Zm00024ab269890, Zm00024ab255180
